Organism: Citrus clementina
Source: MapMan bin assignment (PLAZA 5.0)

Genes assigned to this bin (4):
- LOC18034665 (GATA transcription factor 19)
- LOC18035731 (GATA transcription factor 28)
- LOC18040824 (GATA transcription factor 24)
- LOC18041894 (GATA transcription factor 25)

MapMan bin: RNA biosynthesis > transcriptional regulation > C2C2 transcription factor superfamily > GATA trancription factor families > transcription factor (C-GATA)
Identifier: 15.5.1.3.2
Parent bin: RNA biosynthesis > transcriptional regulation > C2C2 transcription factor superfamily > GATA trancription factor families
